Organism: Mycolicibacterium austroafricanum. Proteins placed by automatic annotation (unreviewed entries).

Member: glucose-1-phosphate adenylyltransferase (EC 2.7.7.27). Genes: glgC (AELLOGFF_04487, A0A5S9QT32)
  alpha-D-glucose 1-phosphate + ATP + H(+) = ADP-alpha-D-glucose + diphosphate [RHEA:12120]
Member: maltokinase (EC 2.7.1.175). Genes: mak (AELLOGFF_04938, A0A5S9R3F7)
  D-maltose + ATP = alpha-maltose 1-phosphate + ADP + H(+) [RHEA:31915]
Other members. Genes: glgB (AELLOGFF_04124, A0A5S9QIS7)

Pathway: glycogen biosynthesis (glycan biosynthesis) in Mycolicibacterium austroafricanum.
